UDP-N-acetyl-alpha-D-glucosamine biosynthesis in Aurantiacibacter zhengii

Class: Nucleotide-sugar biosynthesis. Proteins placed by automatic annotation (unreviewed entries).

Sub-pathway: UDP-N-acetyl-alpha-D-glucosamine from N-acetyl-alpha-D-glucosamine 1-phosphate
Step 1 of 1: UDP-N-acetylglucosamine diphosphorylase (EC 2.7.7.23); glucosamine-1-phosphate N-acetyltransferase (EC 2.3.1.157). Genes: glmU (D2V07_04840, A0A418NUR2)
  N-acetyl-alpha-D-glucosamine 1-phosphate + UTP + H(+) = UDP-N-acetyl-alpha-D-glucosamine + diphosphate [RHEA:13509]
  alpha-D-glucosamine 1-phosphate + acetyl-CoA = N-acetyl-alpha-D-glucosamine 1-phosphate + CoA + H(+) [RHEA:13725]
